Vancomycin resistance - Pseudocoprococcus catus
KEGG pathway cct01502
Organism: Pseudocoprococcus catus (Prokaryotes > Bacteria > Clostridia > Pseudocoprococcus)
The steps and any description are KEGG's general ones. This genome's genes are matched to them by orthology.
Class: Human Diseases > Drug resistance: antimicrobial

Vancomycin (VCM) is a glycopeptide antibiotic agent that inhibits the synthesis of peptidolgycan in the production of bacterial cell walls. It is active in most Gram-positive bacteria and acts by binding to the D-Ala-D-Ala C-terminus of pentapeptide, thus blocking the addition of subunits to the peptidoglycan backbone. The resistance to VCM was first described among enterococci in the late 1980s in Europe. Subsequently, vancomycin-resistant enteococci (VRE) have been observed in many countries. The genes encoding resistance are carried on plasmids that can tranfer themselves from cell to cell and on tranponsons that can jump from plamids to the chromosome. Up to now, at least six resistance operon types are characterized, namely VanA, VanB, VanC, VanD, VanE and VanG. The VanA and VanB operons are detected on plasmids or in the chromosome, whereas the rest are found in the chromosome. In addition, Streptomyces, which is non-pathogenic, non-glycopeptide-producing actinomycete, also shows high-level resistance to VCM. In Streptomyces, novel genes (vanK and vanJ) are characterized with no counterparts found in the resistance clusters of pathogenic bacteria. The expression of vancomycin resistance pathway is induced by the VanS-VanR two component system, and D-Ala-D-Lac or D-Ala-D-Ser dipsipeptides are formed in place of D-Ala-D-Ala dipeptide. Thus, VCM cannot bind to pentadepsipeptide[D-Lac] or pentadepsipeptide[D-Ser]. The D-Ala-D-Lac variation shows high levels of resistance to VCM, especially in VanA type, wheras the D-Ala-D-Ser variation shows low levels of resistance. The modified pepidoglycan can interact with cross-linking enzymes (PBPs), thus cell wall is successfully formed.

Interactions and regulation (reference wiring, genes placed by orthology)
- Key: -> activation, -| inhibition, => induced expression, =| repressed expression, --- binding, -+- dissociation, ..> indirect effect, -/- lost interaction, ... state change.
- Vancomycin is linked to CC1_16960 [vanSB]/CC1_22660 [vanSC] (relation type not given)
- CC1_16960 [vanSB]/CC1_22660 [vanSC] -> CC1_22670 [vanRC] (phosphorylation)
- CC1_22670 [vanRC] => CC1_18700 [vanY]

Genes
- CC1_16960: Signal transduction histidine kinase [K18345; EC 2.7.13.3]
- CC1_22660: Signal transduction histidine kinase [K18350; EC 2.7.13.3]
- CC1_22670: Response regulators consisting of a CheY-like receiver domain and a winged-helix DNA-binding domain [K18349]
- CC1_33080: D-alanine--D-alanine ligase [K01921; EC 6.3.2.4]
- CC1_19180: alanine racemase [K01775; EC 5.1.1.1]
- CC1_33090: UDP-N-acetylmuramoyl-tripeptide--D-alanyl-D-alanine ligase [K01929; EC 6.3.2.10]
- CC1_11140: Phospho-N-acetylmuramoyl-pentapeptide-transferase [K01000; EC 2.7.8.13]
- CC1_12360: UDP-N-acetylglucosamine--N-acetylmuramyl-(pentapeptide) pyrophosphoryl-undecaprenol N-acetylglucosamine transferase [K02563; EC 2.4.1.227]
- CC1_18700: D-alanyl-D-alanine carboxypeptidase [K07260; EC 3.4.17.14]
